One subsystem of EMBL GEMs Curtobacterium pusillum AA3, a genome-scale metabolic model of Curtobacterium pusillum AA3: 4 reactions and 4 genes.
The model file names no subsystems; reactions are grouped by the subsystem or pathway that their identifiers have in BiGG, VMH, KEGG or MetaCyc, so a group may be only a fragment of its pathway.

- H2O + Diphosphate → H+ + 2 Phosphate in the cytosol. Inorganic diphosphatase (EC 3.6.1.1), encoded by WP_079237887.1 or WP_079238229.1.
- H2O + Inorganic triphosphate → H+ + Phosphate + Diphosphate in the cytosol. Inorganic triphosphatase (EC 3.6.1.25), encoded by WP_079237887.1.
- CO2 + H2O + Phosphoenolpyruvate → H+ + Oxaloacetate + Phosphate in the cytosol. Phosphoenolpyruvate carboxylase (EC 4.1.1.31), encoded by WP_079235847.1.
- ATP + Oxaloacetate → ADP + CO2 + Phosphoenolpyruvate in the cytosol. Phosphoenolpyruvate carboxykinase (EC 4.1.1.49), encoded by WP_079237071.1.

Genes: WP_079237887.1, WP_079238229.1, WP_079235847.1, WP_079237071.1

Subsystem: Anaplerotic Reactions